Cell wall polysaccharide biosynthesis in Mycobacterium avium subsp. hominissuis

Class: Cell wall biogenesis. Proteins placed by automatic annotation (unreviewed entries).

Other members. Genes: DFS55_23755 (A0A3B6XDE4)
